(R)-mevalonate biosynthesis in Amorphotheca resinae ATCC 22711

Class: Metabolic intermediate biosynthesis. Proteins placed by automatic annotation (unreviewed entries).

Sub-pathway: (R)-mevalonate from acetyl-CoA
Step 3 of 3: hydroxymethylglutaryl-CoA reductase (NADPH) (EC 1.1.1.34). Genes: M430DRAFT_31438 (A0A2T3AR69)
  (R)-mevalonate + 2 NADP(+) + CoA = (3S)-3-hydroxy-3-methylglutaryl-CoA + 2 NADPH + 2 H(+) [RHEA:15989]
